AMP biosynthesis via salvage pathway in Pseudomonas moraviensis

Class: Purine metabolism. Proteins placed by automatic annotation (unreviewed entries).

Sub-pathway: AMP from ADP
Step 1 of 1: adenylate kinase (EC 2.7.4.3). Genes: adk (CKQ80_08100, A0A2A2PHY0)
  AMP + ATP = 2 ADP [RHEA:12973]

Sub-pathway: AMP from adenine
Step 1 of 1: adenine phosphoribosyltransferase (EC 2.4.2.7). Genes: apt (CKQ80_04245, A0A2A2PH15)
  AMP + diphosphate = 5-phospho-alpha-D-ribose 1-diphosphate + adenine [RHEA:16609]
